# Galactose metabolism - Rhinopithecus bieti (black snub-nosed monkey)
KEGG pathway rbb00052
Organism: Rhinopithecus bieti (black snub-nosed monkey) (Eukaryotes > Animals > Mammals > Primates)
The steps and any description are KEGG's general ones. This genome's genes are matched to them by orthology.
Class: Metabolism > Carbohydrate metabolism

[Galactose degradation, Leloir pathway, galactose => alpha-D-glucose-1P (module M00632, complete in this genome)]
1. D-Galactose <=> alpha-D-Galactose (R10619, EC 5.1.3.3). Catalysed by aldose 1-epimerase: GALM (108520873).
2. alpha-D-Galactose => alpha-D-Galactose 1-phosphate. ATP + alpha-D-Galactose <=> ADP + alpha-D-Galactose 1-phosphate (R01092, EC 2.7.1.6). Catalysed by galactokinase: GALK1 (108537358).
3. alpha-D-Galactose 1-phosphate + UDP-glucose <=> UDP-alpha-D-galactose + D-Glucose 1-phosphate. UDP-glucose + alpha-D-Galactose 1-phosphate <=> D-Glucose 1-phosphate + UDP-alpha-D-galactose (R00955, EC 2.7.7.12). Catalysed by UDPglucose--hexose-1-phosphate uridylyltransferase: GALT (108542168).
4. UDP-alpha-D-galactose <=> UDP-glucose. UDP-glucose <=> UDP-alpha-D-galactose (R00291, EC 5.1.3.2). Catalysed by UDP-glucose 4-epimerase: GALE (108538408).

[Further reactions]
- D-Galactose <=> Galactitol. D-Galactose + NADH + H+ <=> Galactitol + NAD+ (R01093, EC 1.1.1.21). Catalysed by aldehyde reductase: AKR1B1 (108515792), AKR1B10 (108539216).
- D-Tagatose 6-phosphate <=> D-Tagatose 1,6-bisphosphate. D-Tagatose 6-phosphate + ATP <=> D-Tagatose 1,6-bisphosphate + ADP (R03236, EC 2.7.1.11). Catalysed by 6-phosphofructokinase 1: PFKM (108515952), 108520497, 108528963, PFKL (108539794).
- D-Tagatose 6-phosphate <=> D-Tagatose 1,6-bisphosphate. CTP + D-Tagatose 6-phosphate <=> CDP + D-Tagatose 1,6-bisphosphate (R03237, EC 2.7.1.11). Catalysed by 6-phosphofructokinase 1: PFKM, 108520497, 108528963, PFKL.
- D-Tagatose 6-phosphate <=> D-Tagatose 1,6-bisphosphate. UTP + D-Tagatose 6-phosphate <=> UDP + D-Tagatose 1,6-bisphosphate (R03238, EC 2.7.1.11). Catalysed by 6-phosphofructokinase 1: PFKM, 108520497, 108528963, PFKL.
- D-Tagatose 6-phosphate <=> D-Tagatose 1,6-bisphosphate. ITP + D-Tagatose 6-phosphate <=> IDP + D-Tagatose 1,6-bisphosphate (R03239, EC 2.7.1.11). Catalysed by 6-phosphofructokinase 1: PFKM, 108520497, 108528963, PFKL.
- D-Galactose <=> Galactitol. D-Galactose + NADPH + H+ <=> Galactitol + NADP+ (R01095, EC 1.1.1.21). Catalysed by aldehyde reductase: AKR1B1, AKR1B10.
- UDP-alpha-D-galactose => Lactose. UDP-alpha-D-galactose + D-Glucose <=> UDP + Lactose (R00503, EC 2.4.1.22). Catalysed by alpha-lactalbumin: LALBA (108543906); beta-1,4-galactosyltransferase 1: B4GALT1 (108518246); beta-1,4-galactosyltransferase 2: B4GALT2 (108535685).
- Lactose => alpha-D-Glucose + D-Galactose. Lactose + H2O <=> alpha-D-Glucose + D-Galactose (R01678, EC 3.2.1.108, 3.2.1.23). Catalysed by lactase-phlorizin hydrolase: LCT (108539586); beta-galactosidase: GLB1 (108542762).
- alpha-D-Glucose <=> alpha-D-Glucose 6-phosphate. ATP + alpha-D-Glucose <=> ADP + alpha-D-Glucose 6-phosphate (R01786, EC 2.7.1.1, 2.7.1.2). Catalysed by hexokinase: HK1 (108530364), HKDC1 (108530366), HK2 (108531690), HK3 (108544799); glucokinase: GCK (108544024).
- alpha-D-Glucose 6-phosphate <=> alpha-D-Glucose. alpha-D-Glucose 6-phosphate + H2O <=> alpha-D-Glucose + Orthophosphate (R01788, EC 3.1.3.9). Catalysed by glucose-6-phosphatase: G6PC1 (108526779), G6PC3 (108532178).
- alpha-D-Galactosyl-(1->3)-1D-myo-inositol <=> D-Galactose + myo-Inositol. alpha-D-Galactosyl-(1->3)-1D-myo-inositol + H2O <=> myo-Inositol + D-Galactose (R01194, EC 3.2.1.22). Catalysed by alpha-galactosidase: GLA (108521374).
- Raffinose => Sucrose. Raffinose + H2O <=> D-Galactose + Sucrose (R01103, EC 3.2.1.22). Catalysed by alpha-galactosidase: GLA.
- Sucrose => D-Glucose + D-Fructose. Sucrose + H2O <=> D-Fructose + D-Glucose (R00801, EC 3.2.1.10, 3.2.1.20, 3.2.1.48). Catalysed by sucrase-isomaltase: SI (108540915); maltase-glucoamylase: MGAM (108541550), MGAM2 (108541557); lysosomal alpha-glucosidase: GAA (108534154); neutral alpha-glucosidase C: GANC (108517550).
- Melibiose => D-Galactose + D-Glucose. Melibiose + H2O <=> D-Galactose + D-Glucose (R01101, EC 3.2.1.22). Catalysed by alpha-galactosidase: GLA.
- Stachyose => D-Galactose + Raffinose. Stachyose + H2O <=> Raffinose + D-Galactose (R03634, EC 3.2.1.22). Catalysed by alpha-galactosidase: GLA.
- D-Gal alpha 1->6D-Gal alpha 1->6D-Glucose => Melibiose + D-Galactose. D-Gal alpha 1->6D-Gal alpha 1->6D-Glucose + H2O <=> D-Galactose + Melibiose (R05549, EC 3.2.1.22). Catalysed by alpha-galactosidase: GLA.
- D-Glucose 1-phosphate <=> UDP-glucose. UTP + D-Glucose 1-phosphate <=> Diphosphate + UDP-glucose (R00289, EC 2.7.7.9). Catalysed by UTP--glucose-1-phosphate uridylyltransferase: UGP2 (108517137), 108537055.
- D-Glucose 1-phosphate <=> alpha-D-Glucose 6-phosphate (R00959, EC 5.4.2.2). Catalysed by phosphoglucomutase: PGM1 (108532891); phosphoglucomutase / phosphopentomutase: PGM2 (108536765).
- 3-beta-D-Galactosyl-sn-glycerol <=> Glycerol + D-Galactose. 3-beta-D-Galactosyl-sn-glycerol + H2O <=> D-Galactose + Glycerol (R01104, EC 3.2.1.22). Catalysed by alpha-galactosidase: GLA.
- Epimelibiose <=> D-Mannose + D-Galactose. Epimelibiose + H2O <=> D-Mannose + D-Galactose (R01329, EC 3.2.1.22). Catalysed by alpha-galactosidase: GLA.
- Melibiitol <=> D-Sorbitol + D-Galactose. Melibiitol + H2O <=> D-Sorbitol + D-Galactose (R02926, EC 3.2.1.22). Catalysed by alpha-galactosidase: GLA.

[Modules complete in this genome]
- Galactose degradation, Leloir pathway, galactose => alpha-D-glucose-1P (M00632)
- UDP-Gal biosynthesis, Gal => UDP-Gal (M00554)
